A KEGG organism pathway
Organism: Bifidobacterium pseudocatenulatum (Prokaryotes > Bacteria > Actinomycetota > Bifidobacterium)
Genes are placed on KEGG's reference pathway by orthology. The organism may not use every step.

## Reaction sequence 1
1. beta-D-Glucose 6-phosphate => D-Glucono-1,5-lactone 6-phosphate. beta-D-Glucose 6-phosphate + NADP+ <=> D-Glucono-1,5-lactone 6-phosphate + NADPH + H+ (R02736, EC 1.1.1.363, 1.1.1.49). Catalysed by glucose-6-phosphate 1-dehydrogenase: BBPC_0710. Alternatively: beta-D-Glucose 6-phosphate + NAD+ <=> D-Glucono-1,5-lactone 6-phosphate + NADH + H+ (R10907, EC 1.1.1.363). Catalysed by glucose-6-phosphate 1-dehydrogenase: BBPC_0710.
2. D-Glucono-1,5-lactone 6-phosphate => 6-Phospho-D-gluconate. D-Glucono-1,5-lactone 6-phosphate + H2O <=> 6-Phospho-D-gluconate (R02035, EC 3.1.1.31). Catalysed by 6-phosphogluconolactonase: BBPC_0712.
3. 6-Phospho-D-gluconate => D-Ribulose 5-phosphate. 6-Phospho-D-gluconate + NADP+ <=> D-Ribulose 5-phosphate + CO2 + NADPH + H+ (R01528, EC 1.1.1.44). Catalysed by 6-phosphogluconate dehydrogenase: BBPC_0207, BBPC_0707. Alternatively: 6-Phospho-D-gluconate + NAD+ <=> D-Ribulose 5-phosphate + CO2 + NADH + H+ (R10221, EC 1.1.1.343). Catalysed by 6-phosphogluconate dehydrogenase: BBPC_0207, BBPC_0707.
4. D-Ribulose 5-phosphate <=> D-Xylulose 5-phosphate (R01529, EC 5.1.3.1). Catalysed by ribulose-phosphate 3-epimerase: BBPC_0984.
5. From the product of step 3: D-Ribulose 5-phosphate <=> D-Ribose 5-phosphate. D-Ribose 5-phosphate <=> D-Ribulose 5-phosphate (R01056, EC 5.3.1.6). Catalysed by ribose 5-phosphate isomerase A: BBPC_0376.
6. D-Ribose 5-phosphate + D-Xylulose 5-phosphate <=> Sedoheptulose 7-phosphate + D-Glyceraldehyde 3-phosphate. Sedoheptulose 7-phosphate + D-Glyceraldehyde 3-phosphate <=> D-Ribose 5-phosphate + D-Xylulose 5-phosphate (R01641, EC 2.2.1.1). Catalysed by transketolase: BBPC_0945.
7. Sedoheptulose 7-phosphate + D-Glyceraldehyde 3-phosphate <=> D-Erythrose 4-phosphate + D-Fructose 6-phosphate (R08575, EC 2.2.1.2). Catalysed by transaldolase: BBPC_0944.
8. D-Erythrose 4-phosphate + D-Xylulose 5-phosphate <=> D-Fructose 6-phosphate + D-Glyceraldehyde 3-phosphate. D-Fructose 6-phosphate + D-Glyceraldehyde 3-phosphate <=> D-Erythrose 4-phosphate + D-Xylulose 5-phosphate (R01067, EC 2.2.1.1). Catalysed by transketolase: BBPC_0945.
9. D-Fructose 6-phosphate <=> alpha-D-Glucose 6-phosphate. alpha-D-Glucose 6-phosphate <=> D-Fructose 6-phosphate (R13199, EC 5.3.1.9). Catalysed by glucose-6-phosphate isomerase: BBPC_0244.
10. alpha-D-Glucose 6-phosphate <=> beta-D-Glucose 6-phosphate (R02739, EC 5.3.1.9). Catalysed by glucose-6-phosphate isomerase: BBPC_0244.

## Further reactions
* D-Fructose 1,6-bisphosphate <=> D-Glyceraldehyde 3-phosphate. D-Fructose 1,6-bisphosphate <=> Glycerone phosphate + D-Glyceraldehyde 3-phosphate (R01068, EC 4.1.2.13). Catalysed by fructose-bisphosphate aldolase, class II: BBPC_0057.
* D-Ribose 5-phosphate <=> 5-Phospho-alpha-D-ribose 1-diphosphate. ATP + D-Ribose 5-phosphate <=> AMP + 5-Phospho-alpha-D-ribose 1-diphosphate (R01049, EC 2.7.6.1). Catalysed by ribose-phosphate pyrophosphokinase: BBPC_1000, BBPC_1631.
* D-Xylulose 5-phosphate => D-Glyceraldehyde 3-phosphate. D-Xylulose 5-phosphate + Orthophosphate <=> Acetyl phosphate + D-Glyceraldehyde 3-phosphate + H2O (R01621, EC 4.1.2.9). Catalysed by xylulose-5-phosphate/fructose-6-phosphate phosphoketolase: BBPC_0784.
* alpha-D-Glucose 6-phosphate <=> beta-D-Fructose 6-phosphate (R02740, EC 5.3.1.9). Catalysed by glucose-6-phosphate isomerase: BBPC_0244.
* D-Gluconic acid => 6-Phospho-D-gluconate. ATP + D-Gluconic acid <=> ADP + 6-Phospho-D-gluconate (R01737, EC 2.7.1.12). Catalysed by gluconokinase: BBPC_0209.
* D-Ribose <=> D-Ribose 5-phosphate. ATP + D-Ribose <=> ADP + D-Ribose 5-phosphate (R01051, EC 2.7.1.15). Catalysed by ribokinase: BBPC_1632.
* alpha-D-Ribose 1-phosphate <=> D-Ribose 5-phosphate (R01057, EC 5.4.2.2). Catalysed by phosphoglucomutase: BBPC_0380.
* Deoxyribose <=> 2-Deoxy-D-ribose 5-phosphate. 2-Deoxy-D-ribose 5-phosphate + ADP <=> Deoxyribose + ATP (R02750, EC 2.7.1.15). Catalysed by ribokinase: BBPC_1632.

## Compounds on the reference map, across all species
Pyruvate; D-Glucose; D-Fructose 6-phosphate; D-Ribose 5-phosphate; D-Glyceraldehyde 3-phosphate; 5-Phospho-alpha-D-ribose 1-diphosphate; D-Ribose; 3-Phospho-D-glycerate; D-Glucono-1,5-lactone; D-Ribulose 5-phosphate; 2-Dehydro-3-deoxy-D-gluconate; beta-D-Glucose; D-Xylulose 5-phosphate; D-Gluconic acid; D-Glycerate; D-Erythrose 4-phosphate; 6-Phospho-D-gluconate; D-Fructose 1,6-bisphosphate; D-Glyceraldehyde; alpha-D-Ribose 1-phosphate; 2-Phospho-D-glycerate; alpha-D-Glucose 6-phosphate; 2-Deoxy-D-ribose 1-phosphate; 2-Deoxy-D-ribose 5-phosphate; D-Ribose 1,5-bisphosphate; beta-D-Glucose 6-phosphate; D-Ribulose 1,5-bisphosphate; 6-Phospho-2-dehydro-D-gluconate; D-Glucono-1,5-lactone 6-phosphate; Deoxyribose; Sedoheptulose; 2-Amino-2-deoxy-D-gluconate; 2-Dehydro-3-deoxy-6-phospho-D-gluconate; Sedoheptulose 7-phosphate; D-arabino-Hex-3-ulose 6-phosphate; 2-Keto-D-gluconic acid; D-Glucosaminate-6-phosphate

Name of this pathway: Pentose phosphate pathway - Bifidobacterium pseudocatenulatum
KEGG pathway bpsc00030
Class: Metabolism > Carbohydrate metabolism

The pentose phosphate pathway is a process of glucose turnover that produces NADPH as reducing equivalents and pentoses as essential parts of nucleotides. There are two different phases in the pathway. One is irreversible oxidative phase in which glucose-6P is converted to ribulose-5P by oxidative decarboxylation, and NADPH is generated. The other is reversible non-oxidative phase in which phosphorylated sugars are interconverted to generate xylulose-5P, ribulose-5P, and ribose-5P. Phosphoribosyl pyrophosphate (PRPP) formed from ribose-5P is an activated compound used in the biosynthesis of histidine and purine/pyrimidine nucleotides. This pathway map also shows the Entner-Doudoroff pathway where 6-P-gluconate is dehydrated and then cleaved into pyruvate and glyceraldehyde-3P.

## Modules complete in this genome
* Pentose phosphate pathway (Pentose phosphate cycle) (M00004)
* PRPP biosynthesis, ribose-5P => PRPP (M00005)
* Pentose phosphate pathway, oxidative phase, glucose-6P => ribulose-5P (M00006)
* Pentose phosphate pathway, non-oxidative phase, fructose-6P => ribose-5P (M00007)

## Related pathways
* Glycolysis / Gluconeogenesis; Pentose and glucuronate interconversions; Galactose metabolism; Purine metabolism; Pyrimidine metabolism; Histidine metabolism; Glyoxylate and dicarboxylate metabolism; Vitamin B6 metabolism
